Pathway: Inositol phosphate metabolism - Dickeya parazeae
KEGG pathway ddc00562
Organism: Dickeya parazeae (Prokaryotes > Bacteria > Enterobacteria > Dickeya)
Projected from a reference pathway through KEGG orthologs, so not all of it need apply to this organism.
Class: Metabolism > Carbohydrate metabolism

## Reactions
* 1D-myo-Inositol 3-phosphate => myo-Inositol. 1D-myo-Inositol 3-phosphate + H2O <=> myo-Inositol + Orthophosphate (R01187, EC 3.1.3.25). Catalysed by myo-inositol-1(or 4)-monophosphatase: Dd586_2044, Dd586_3073.
* Inositol 1-phosphate => myo-Inositol. Inositol 1-phosphate + H2O <=> myo-Inositol + Orthophosphate (R01185, EC 3.1.3.25). Catalysed by myo-inositol-1(or 4)-monophosphatase: Dd586_2044, Dd586_3073.
* myo-Inositol <=> 2,4,6/3,5-Pentahydroxycyclohexanone. myo-Inositol + NAD+ <=> 2,4,6/3,5-Pentahydroxycyclohexanone + NADH + H+ (R01183, EC 1.1.1.18). Catalysed by myo-inositol 2-dehydrogenase / D-chiro-inositol 1-dehydrogenase: Dd586_0708.
* 2,4,6/3,5-Pentahydroxycyclohexanone <=> 3D-3,5/4-Trihydroxycyclohexane-1,2-dione. 2,4,6/3,5-Pentahydroxycyclohexanone <=> 3D-3,5/4-Trihydroxycyclohexane-1,2-dione + H2O (R02782, EC 4.2.1.44). Catalysed by inosose dehydratase: Dd586_0714.
* 3D-3,5/4-Trihydroxycyclohexane-1,2-dione => 5-Deoxy-D-glucuronate. 3D-3,5/4-Trihydroxycyclohexane-1,2-dione + H2O <=> 5-Deoxy-D-glucuronate (R08603, EC 3.7.1.22). Catalysed by 3D-(3,5/4)-trihydroxycyclohexane-1,2-dione acylhydrolase (decyclizing): Dd586_0707.
* 5-Deoxy-D-glucuronate <=> 2-Deoxy-5-keto-D-gluconic acid (R08503, EC 5.3.1.30). Catalysed by 5-deoxy-glucuronate isomerase: Dd586_0715.
* 2-Deoxy-5-keto-D-gluconic acid => 2-Deoxy-5-keto-D-gluconic acid 6-phosphate. 2-Deoxy-5-keto-D-gluconic acid + ATP <=> 2-Deoxy-5-keto-D-gluconic acid 6-phosphate + ADP (R05661, EC 2.7.1.92). Catalysed by 5-dehydro-2-deoxygluconokinase: Dd586_0713.
* 3-Oxopropanoate => Acetyl-CoA. 3-Oxopropanoate + CoA + NAD+ <=> Acetyl-CoA + CO2 + NADH + H+ (R00705, EC 1.2.1.18, 1.2.1.27). Catalysed by malonate-semialdehyde dehydrogenase (acetylating) / methylmalonate-semialdehyde dehydrogenase: Dd586_0706.
* 3-Oxopropanoate => Acetyl-CoA. 3-Oxopropanoate + CoA + NADP+ <=> Acetyl-CoA + CO2 + NADPH + H+ (R00706, EC 1.2.1.18). Catalysed by malonate-semialdehyde dehydrogenase (acetylating) / methylmalonate-semialdehyde dehydrogenase: Dd586_0706.
* Glycerone phosphate => D-Glyceraldehyde 3-phosphate. D-Glyceraldehyde 3-phosphate <=> Glycerone phosphate (R01015, EC 5.3.1.1). Catalysed by triosephosphate isomerase (TIM): Dd586_3950.
* myo-Inositol 4-phosphate => myo-Inositol. myo-Inositol 4-phosphate + H2O <=> myo-Inositol + Orthophosphate (R01186, EC 3.1.3.25). Catalysed by myo-inositol-1(or 4)-monophosphatase: Dd586_2044, Dd586_3073.
* Phytic acid => Inositol 1,2,3,5,6-pentakisphosphate. Phytic acid + H2O <=> Inositol 1,2,3,5,6-pentakisphosphate + Orthophosphate (R03372, EC 3.1.3.26). Catalysed by 4-phytase / acid phosphatase: Dd586_4105.
* 1D-chiro-Inositol <=> 1-Keto-D-chiro-inositol. 1D-chiro-Inositol + NAD+ <=> 1-Keto-D-chiro-inositol + NADH + H+ (R09951, EC 1.1.1.369). Catalysed by myo-inositol 2-dehydrogenase / D-chiro-inositol 1-dehydrogenase: Dd586_0708.
* scyllo-Inositol <=> 2,4,6/3,5-Pentahydroxycyclohexanone. scyllo-Inositol + NADP+ <=> 2,4,6/3,5-Pentahydroxycyclohexanone + NADPH + H+ (R09954, EC 1.1.1.-). Catalysed by scyllo-inositol 2-dehydrogenase (NADP+): Dd586_2609.
